# RNA biosynthesis > transcriptional regulation > transcriptional co-activator (BET/GTE)

Organism: Physcomitrium patens
Source: MapMan bin assignment (PLAZA 5.0)

Genes assigned to this bin (6):
LOC112275355, LOC112281186, LOC112281576, LOC112295019, Pp3c21_9250, Pp3c4_19180

Identifier: 15.5.52
Parent bin: RNA biosynthesis > transcriptional regulation
